Acetyl-CoA biosynthesis in Mesorhizobium sanjuanii

Class: Metabolic intermediate biosynthesis. Proteins placed by automatic annotation (unreviewed entries).

Sub-pathway: acetyl-CoA from acetate
Step 1 of 2: acetate kinase (EC 2.7.2.1). Genes: ackA (CN311_00140, A0A2A6FMZ0)
  acetate + ATP = acetyl phosphate + ADP [RHEA:11352]
